Arginine and proline metabolism in Bartonella grahamii as4aup
Subsystem of EMBL GEMs Bartonella grahamii as4aup, a genome-scale metabolic model of Bartonella grahamii as4aup. It holds 19 reactions and 15 genes.
The model file names no subsystems; reactions are grouped by the subsystem or pathway that their identifiers have in BiGG, VMH, KEGG or MetaCyc, so a group may be only a fragment of its pathway.

1. 4-aminobutyrate transaminase (ABTA), EC 2.6.1.19
   4-Aminobutanoate + 2-Oxoglutarate => L-Glutamate + Succinic semialdehyde  (cytosol)
   Genes: WP_012754528.1

2. N-acetylglutamate synthase (ACGS), EC 2.3.1.1
   Acetyl-CoA + L-Glutamate => N-Acetyl-L-glutamate + CoA + H+  (cytosol)
   Genes: WP_012754615.1

3. Acetylglutamate kinase (ACGK), EC 2.7.2.8
   N-Acetyl-L-glutamate + ATP => N-Acetyl-L-glutamyl 5-phosphate + ADP  (cytosol)
   Genes: WP_012754491.1

4. N-acetyl-g-glutamyl-phosphate reductase (AGPR), EC 1.2.1.38
   N-Acetyl-L-glutamate 5-semialdehyde + NADP+ + Phosphate <=> N-Acetyl-L-glutamyl 5-phosphate + H+ + NADPH  (cytosol)
   Genes: WP_015856458.1

5. Acetylornithine transaminase (ACOTA), EC 2.6.1.11
   N2-Acetyl-L-ornithine + 2-Oxoglutarate <=> N-Acetyl-L-glutamate 5-semialdehyde + L-Glutamate  (cytosol)
   Genes: WP_012754528.1

6. Glutamate 5-kinase (GLU5K), EC 2.7.2.11
   ATP + L-Glutamate => ADP + L-Glutamate 5-phosphate  (cytosol)
   Genes: WP_012754574.1

7. Glutamate-5-semialdehyde dehydrogenase (G5SD), EC 1.2.1.41
   L-Glutamate 5-phosphate + H+ + NADPH => L-Glutamate 5-semialdehyde + NADP+ + Phosphate  (cytosol)
   Genes: WP_026500193.1

8. L-glutamate 5-semialdehyde dehydratase (spontaneous) (G5SADs)
   L-Glutamate 5-semialdehyde => 1-Pyrroline-5-carboxylate + H+ + H2O  (cytosol)
   Genes: none (spontaneous)

9. 1-pyrroline-5-carboxylate dehydrogenase (P5CD), EC 1.5.1.12
   1-Pyrroline-5-carboxylate + 2 H2O + NAD+ => L-Glutamate + H+ + NADH  (cytosol)

10. Pyrroline-5-carboxylate reductase(nadh) (P5CRx), EC 1.5.99.8
   1-Pyrroline-5-carboxylate + 2 H+ + NADH => NAD+ + L-Proline  (cytosol)

11. Succinate-semialdehyde dehydrogenase (NADP) (SSALy), EC 1.2.1.79
   H2O + NADP+ + Succinic semialdehyde => 2 H+ + NADPH + Succinate  (cytosol)
   Genes: WP_012754759.1

12. Acetylornithine deacetylase (ACODA), EC 3.5.1.16
   N2-Acetyl-L-ornithine + H2O => Acetate + Ornithine  (cytosol)

13. Ornithine carbamoyltransferase (OCBT), EC 2.1.3.3
   Carbamoyl phosphate + Ornithine <=> L-Citrulline + H+ + Phosphate  (cytosol)
   Genes: WP_012754529.1

14. Argininosuccinate synthase (ARGSS), EC 6.3.4.5
   L-Aspartate + ATP + L-Citrulline => AMP + N(omega)-(L-Arginino)succinate + H+ + Diphosphate  (cytosol)
   Genes: WP_012754453.1 or WP_015856674.1

15. Argininosuccinate lyase (ARGSL), EC 4.3.2.1
   N(omega)-(L-Arginino)succinate <=> L-Arginine + Fumarate  (cytosol)
   Genes: WP_015857072.1

16. Ornithine Decarboxylase (ORNDC), EC 4.1.1.17
   H+ + Ornithine => CO2 + Putrescine  (cytosol)
   Genes: WP_015856754.1

17. Ornithine transaminase (ORNTA), EC 2.6.1.13
   2-Oxoglutarate + Ornithine => L-Glutamate + L-Glutamate 5-semialdehyde  (cytosol)
   Genes: WP_012754528.1

18. Aminopeptidase (pro-gly) (AMPTASEPG)
   H2O + L-Prolinylglycine => Glycine + L-Proline  (cytosol)
   Genes: WP_012754618.1 or WP_012754912.1

19. Carbamoyl-phosphate synthase (glutamine-hydrolysing) (CBPS), EC 6.3.5.5
   2 ATP + L-Glutamine + H2O + Bicarbonate => 2 ADP + Carbamoyl phosphate + L-Glutamate + 2 H+ + Phosphate  (cytosol)
   Genes: WP_015856669.1